Histidine metabolism - Stutzerimonas chloritidismutans
KEGG pathway pchl00340
Organism: Stutzerimonas chloritidismutans (Prokaryotes > Bacteria > other Gammaproteobacteria > Stutzerimonas)
Genes are placed on KEGG's reference pathway by orthology. The organism may not use every step.
Only part of this genome's gene assignments is listed here.
Class: Metabolism > Amino acid metabolism

## Histidine biosynthesis, PRPP => histidine (module M00026, complete in this genome)
1) 5-Phospho-alpha-D-ribose 1-diphosphate <=> 1-(5-Phospho-D-ribosyl)-ATP. 1-(5-Phospho-D-ribosyl)-ATP + Diphosphate <=> ATP + 5-Phospho-alpha-D-ribose 1-diphosphate (R01071, EC 2.4.2.17). Catalysed by ATP phosphoribosyltransferase: hisG (LLJ08_15955); ATP phosphoribosyltransferase regulatory subunit: LLJ08_02995.
2) 1-(5-Phospho-D-ribosyl)-ATP => Phosphoribosyl-AMP. Reaction R04035.
3) Phosphoribosyl-AMP => 5-(5-Phospho-D-ribosylaminoformimino)-1-(5-phosphoribosyl)-imidazole-4-carboxamide. Phosphoribosyl-AMP + H2O <=> 5-(5-Phospho-D-ribosylaminoformimino)-1-(5-phosphoribosyl)-imidazole-4-carboxamide (R04037, EC 3.5.4.19). Catalysed by phosphoribosyl-AMP cyclohydrolase: hisI (LLJ08_18935).
4) 5-(5-Phospho-D-ribosylaminoformimino)-1-(5-phosphoribosyl)-imidazole-4-carboxamide <=> N-(5'-Phospho-D-1'-ribulosylformimino)-5-amino-1-(5''-phospho-D-ribosyl)-4-imidazolecarboxamide (R04640, EC 5.3.1.16). Catalysed by phosphoribosylformimino-5-aminoimidazole carboxamide ribotide isomerase: hisA (LLJ08_00795).
5) N-(5'-Phospho-D-1'-ribulosylformimino)-5-amino-1-(5''-phospho-D-ribosyl)-4-imidazolecarboxamide => D-erythro-1-(Imidazol-4-yl)glycerol 3-phosphate. N-(5'-Phospho-D-1'-ribulosylformimino)-5-amino-1-(5''-phospho-D-ribosyl)-4-imidazolecarboxamide + L-Glutamine <=> D-erythro-1-(Imidazol-4-yl)glycerol 3-phosphate + 1-(5'-Phosphoribosyl)-5-amino-4-imidazolecarboxamide + L-Glutamate (R04558, EC 4.3.2.10). Catalysed by imidazole glycerol-phosphate synthase subunit HisF: hisF (LLJ08_00800); imidazole glycerol-phosphate synthase subunit HisH: hisH (LLJ08_00785).
6) D-erythro-1-(Imidazol-4-yl)glycerol 3-phosphate => 3-(Imidazol-4-yl)-2-oxopropyl phosphate. D-erythro-1-(Imidazol-4-yl)glycerol 3-phosphate <=> 3-(Imidazol-4-yl)-2-oxopropyl phosphate + H2O (R03457, EC 4.2.1.19). Catalysed by imidazoleglycerol-phosphate dehydratase: hisB (LLJ08_00780).
7) 3-(Imidazol-4-yl)-2-oxopropyl phosphate <=> L-Histidinol phosphate. L-Histidinol phosphate + 2-Oxoglutarate <=> 3-(Imidazol-4-yl)-2-oxopropyl phosphate + L-Glutamate (R03243, EC 2.6.1.9). Catalysed by histidinol-phosphate aminotransferase: hisC (LLJ08_09560), hisC (LLJ08_15945).
8) L-Histidinol phosphate => L-Histidinol. Reaction R03013.
9) L-Histidinol => L-Histidinal. L-Histidinol + NAD+ <=> L-Histidinal + NADH + H+ (R03012, EC 1.1.1.23). Catalysed by histidinol dehydrogenase: hisD (LLJ08_15950).
10) L-Histidinal => L-Histidine. L-Histidinal + H2O + NAD+ <=> L-Histidine + NADH + H+ (R01163, EC 1.1.1.23). Catalysed by histidinol dehydrogenase: hisD.

## Further reactions
- L-Histidine => Urocanate. L-Histidine <=> Urocanate + Ammonia (R01168, EC 4.3.1.3). Catalysed by histidine ammonia-lyase: LLJ08_17730.
- L-Glutamate + L-Cysteine => gamma-L-Glutamyl-L-cysteine. ATP + L-Glutamate + L-Cysteine <=> ADP + Orthophosphate + gamma-L-Glutamyl-L-cysteine (R00894, EC 6.3.2.2). Catalysed by glutamate---cysteine ligase: gshA (LLJ08_19205).
- L-Histidine => Hercynine. L-Histidine + 3 S-Adenosyl-L-methionine + H+ <=> Hercynine + 3 S-Adenosyl-L-homocysteine (R01169, EC 2.1.1.44). Catalysed by L-histidine Nalpha-methyltransferase: egtD (LLJ08_14290).

## Modules complete in this genome
- Histidine biosynthesis, PRPP => histidine (M00026)
